# Cagra.6414s0003 targets

Organism: Capsella grandiflora
Source: PlantRegMap
Method: promoter motif matches that lie in conserved elements or pass the FunTFBS conservation filter

Targets with a functional binding site (FunTFBS) (41):
Cagra.0050s0058, Cagra.0086s0008, Cagra.0147s0022, Cagra.0179s0043, Cagra.0179s0044, Cagra.0244s0005, Cagra.0342s0027, Cagra.0402s0049, Cagra.0495s0062, Cagra.0716s0070, Cagra.0888s0033, Cagra.0922s0010, Cagra.11502s0011, Cagra.12113s0007, Cagra.1268s0031, Cagra.1317s0061, Cagra.1317s0067, Cagra.1317s0068, Cagra.1642s0025, Cagra.1695s0005, Cagra.1725s0099, Cagra.1735s0007, Cagra.1752s0003, Cagra.2175s0018, Cagra.2175s0019,
Cagra.2238s0067, Cagra.2238s0068, Cagra.2516s0015, Cagra.2564s0020, Cagra.2799s0001, Cagra.3285s0014, Cagra.3392s0018, Cagra.3542s0012, Cagra.4006s0008, Cagra.4093s0016, Cagra.4195s0008, Cagra.4622s0004, Cagra.5180s0004, Cagra.6594s0027, Cagra.7458s0001, Cagra.8452s0006

Targets with a motif in a conserved element (162):
Cagra.7242s0003, Cagra.4169s0015, Cagra.0684s0032, Cagra.0084s0055, Cagra.12696s0003, Cagra.2969s0006, Cagra.3782s0017, Cagra.12929s0002, Cagra.2098s0029, Cagra.3166s0039, Cagra.3706s0045, Cagra.1562s0010, Cagra.5557s0001, Cagra.1226s0001, Cagra.1642s0054, Cagra.0210s0014, Cagra.0487s0012, Cagra.1508s0133, Cagra.1725s0098, Cagra.13232s0001, Cagra.10840s0016, Cagra.2622s0003, Cagra.0926s0048, Cagra.5414s0063, Cagra.1696s0012,
Cagra.0666s0023, Cagra.2564s0006, Cagra.3501s0149, Cagra.0612s0101, Cagra.8407s0001, Cagra.1629s0011, Cagra.3467s0049, Cagra.12562s0002, Cagra.0016s0001, Cagra.2471s0012, Cagra.6845s0031, Cagra.0926s0098, Cagra.0993s0103, Cagra.15822s0004, Cagra.1632s0029, Cagra.1968s0019, Cagra.0844s0035, Cagra.0179s0020, Cagra.3527s0017, Cagra.0876s0006, Cagra.1062s0061, Cagra.0993s0069, Cagra.1517s0004, Cagra.1968s0020, Cagra.3807s0031,
Cagra.0210s0007, Cagra.3782s0019, Cagra.4348s0003, Cagra.7055s0009, Cagra.24523s0002, Cagra.3790s0009, Cagra.2111s0001, Cagra.1262s0038, Cagra.1504s0028, Cagra.1968s0026, Cagra.1681s0006, Cagra.3501s0019, Cagra.1742s0024, Cagra.3706s0052, Cagra.7053s0002, Cagra.1225s0042, Cagra.2968s0019, Cagra.16070s0002, Cagra.4395s0141, Cagra.0612s0091, Cagra.4003s0031, Cagra.1914s0014, Cagra.0753s0014, Cagra.1725s0097, Cagra.7352s0004,
Cagra.0876s0036, Cagra.2636s0021, Cagra.0569s0017, Cagra.0487s0014, Cagra.1504s0036, Cagra.0578s0078, Cagra.0134s0006, Cagra.0839s0007, Cagra.0334s0028, Cagra.6943s0020, Cagra.6952s0014, Cagra.12113s0009, Cagra.1561s0054, Cagra.0570s0019, Cagra.0086s0004, Cagra.6777s0019, Cagra.3181s0022, Cagra.1664s0001, Cagra.4395s0070, Cagra.0114s0052, Cagra.16630s0008, Cagra.1511s0001, Cagra.3812s0002, Cagra.1317s0018, Cagra.0753s0013,
Cagra.0605s0036, Cagra.3182s0003, Cagra.1642s0026, Cagra.0578s0009, Cagra.3217s0004, Cagra.4395s0193, Cagra.0454s0002, Cagra.4686s0007, Cagra.0448s0009, Cagra.0993s0010, Cagra.3343s0005, Cagra.3126s0003, Cagra.0635s0032, Cagra.2026s0013, Cagra.6845s0066, Cagra.1889s0009, Cagra.0891s0070, Cagra.3501s0011, Cagra.1301s0012, Cagra.1914s0024, Cagra.2515s0031, Cagra.1968s0075, Cagra.2471s0055, Cagra.4093s0003, Cagra.0568s0054,
Cagra.3706s0051, Cagra.0622s0005, Cagra.0568s0212, Cagra.0050s0056, Cagra.1629s0059, Cagra.4395s0194, Cagra.2991s0007, Cagra.11502s0001, Cagra.3364s0001, Cagra.0003s0001, Cagra.0799s0015, Cagra.0612s0071, Cagra.0568s0055, Cagra.0062s0016, Cagra.0179s0021, Cagra.8874s0013, Cagra.1080s0001, Cagra.7254s0018, Cagra.7250s0006, Cagra.0301s0024, Cagra.3704s0005, Cagra.0487s0008, Cagra.5017s0014, Cagra.21986s0008, Cagra.0612s0102,
Cagra.1843s0003, Cagra.1262s0037, Cagra.0259s0015, Cagra.1226s0098, Cagra.3517s0004, Cagra.3954s0016, Cagra.0076s0004, Cagra.1361s0026, Cagra.1642s0053, Cagra.2492s0001, Cagra.3166s0005, Cagra.0380s0062
